Organism: Kluyvera genomosp. 3. Proteins placed by automatic annotation (unreviewed entries).

Sub-pathway: iminoaspartate from L-aspartate (oxidase route)
Step 1 of 1: L-aspartate oxidase (EC 1.4.3.16). Genes: nadB (GY169_05765, A0A6G9RJ77)
  L-aspartate + O2 = iminosuccinate + H2O2 [RHEA:25876]

Sub-pathway: nicotinate D-ribonucleotide from nicotinate
Step 1 of 1: nicotinate phosphoribosyltransferase (EC 6.3.4.21). Genes: pncB (GY169_15590, A0A6G9RPB9)
  5-phospho-alpha-D-ribose 1-diphosphate + nicotinate + ATP + H2O = nicotinate beta-D-ribonucleotide + ADP + phosphate + diphosphate [RHEA:36163]

Sub-pathway: deamido-NAD(+) from nicotinate D-ribonucleotide
Step 1 of 1: nicotinate-nucleotide adenylyltransferase (EC 2.7.7.18). Genes: nadD (GY169_17035, A0A6G9RRH9)
  nicotinate beta-D-ribonucleotide + ATP + H(+) = deamido-NAD(+) + diphosphate [RHEA:22860]

Sub-pathway: NAD(+) from deamido-NAD(+) (ammonia route)
Step 1 of 1: NAD(+) synthase (EC 6.3.1.5). Genes: nadE (GY169_13995, A0A6G9RNI2)
  deamido-NAD(+) + NH4(+) + ATP = AMP + diphosphate + NAD(+) + H(+) [RHEA:21188]

Sub-pathway: quinolinate from iminoaspartate
Step 1 of 1: quinolinate synthase (EC 2.5.1.72). Genes: nadA (GY169_16625, A0A6G9RTZ1)
  iminosuccinate + dihydroxyacetone phosphate = quinolinate + phosphate + 2 H2O + H(+) [RHEA:25888]

Not placed at a step:
Other members. Genes: nadC (GY169_19470, A0A6G9RPU1)

Pathway: NAD(+) biosynthesis (cofactor biosynthesis) in Kluyvera genomosp. 3.
